Nicotinate and nicotinamide metabolism - Trueperella bernardiae
KEGG pathway tber00760
Organism: Trueperella bernardiae (Prokaryotes > Bacteria > Actinomycetota > Trueperella)
Derived from the reference map by orthology, which does not show that the pathway is active here.
Only part of this genome's gene assignments is listed here.
Class: Metabolism > Metabolism of cofactors and vitamins

Reactions
- Nicotinate D-ribonucleotide <=> Deamino-NAD+. ATP + Nicotinate D-ribonucleotide <=> Diphosphate + Deamino-NAD+ (R03005, EC 2.7.7.18). Catalysed by nicotinate-nucleotide adenylyltransferase: nadD (QPC17_05485).
- Deamino-NAD+ => NAD+. ATP + Deamino-NAD+ + Ammonia <=> AMP + Diphosphate + NAD+ (R00189, EC 6.3.1.5). Catalysed by NAD+ synthase: nadE (QPC17_05860).
- Nicotinate D-ribonucleotide <=> Nicotinate. Nicotinate D-ribonucleotide + Diphosphate + ADP + Orthophosphate <=> Nicotinate + 5-Phospho-alpha-D-ribose 1-diphosphate + ATP + H2O + H+ (R01724, EC 6.3.4.21). Catalysed by nicotinate phosphoribosyltransferase: QPC17_05825.
- Nicotinate D-ribonucleotide => Nicotinate D-ribonucleoside. Nicotinate D-ribonucleotide + H2O <=> Nicotinate D-ribonucleoside + Orthophosphate (R03346, EC 3.1.3.5). Catalysed by 5'-nucleotidase: QPC17_07780, QPC17_08760; 5'-nucleotidase: QPC17_02750.
- Nicotinate D-ribonucleoside <=> Nicotinate. Nicotinate D-ribonucleoside + Orthophosphate <=> Nicotinate + alpha-D-Ribose 1-phosphate + H+ (R02295, EC 2.4.2.1). Catalysed by purine-nucleoside phosphorylase: QPC17_02615; purine-nucleoside phosphorylase: QPC17_05300.
- Deamino-NAD+ => Nicotinate D-ribonucleotide. Deamino-NAD+ + H2O <=> AMP + Nicotinate D-ribonucleotide (R03004, EC 3.6.1.22). Catalysed by NAD+ diphosphatase: nudC (QPC17_06560).
- NAD+ => Nicotinamide D-ribonucleotide. NAD+ + H2O <=> AMP + Nicotinamide D-ribonucleotide (R00103, EC 3.6.1.22). Catalysed by NAD+ diphosphatase: nudC.
- Nicotinamide D-ribonucleotide <=> NAD+. ATP + Nicotinamide D-ribonucleotide <=> Diphosphate + NAD+ (R00137, EC 2.7.7.18). Catalysed by nicotinate-nucleotide adenylyltransferase: nadD.
- NAD+ <=> NADP+. NADPH + NAD+ + H+ <=> NADP+ + NADH + H+ (R13176, EC 7.1.1.1). Catalysed by proton-translocating NAD(P)+ transhydrogenase subunit beta: pntB (QPC17_05225).
- Nicotinamide D-ribonucleotide => Nicotinamide-beta-riboside. Nicotinamide D-ribonucleotide + H2O <=> Nicotinamide-beta-riboside + Orthophosphate (R02323, EC 3.1.3.5). Catalysed by 5'-nucleotidase: QPC17_07780, QPC17_08760; 5'-nucleotidase: QPC17_02750.
- Nicotinamide-beta-riboside <=> Nicotinamide. Nicotinamide-beta-riboside + Orthophosphate <=> Nicotinamide + alpha-D-Ribose 1-phosphate (R02294, EC 2.4.2.1). Catalysed by purine-nucleoside phosphorylase: QPC17_02615; purine-nucleoside phosphorylase: QPC17_05300.
